# Nicotinate and nicotinamide metabolism - Corynebacterium pseudotuberculosis Ft_2193/67
KEGG pathway cpsf00760
Organism: Corynebacterium pseudotuberculosis Ft_2193/67 (Prokaryotes > Bacteria > Actinomycetota > Corynebacterium)
Genes are placed on KEGG's reference pathway by orthology. The organism may not use every step.
Class: Metabolism > Metabolism of cofactors and vitamins

[Reactions]
- Nicotinate D-ribonucleotide <=> Deamino-NAD+. ATP + Nicotinate D-ribonucleotide <=> Diphosphate + Deamino-NAD+ (R03005, EC 2.7.7.18). Catalysed by nicotinate-nucleotide adenylyltransferase: CPTC_02172.
- Deamino-NAD+ => NAD+. ATP + Deamino-NAD+ + Ammonia <=> AMP + Diphosphate + NAD+ (R00189, EC 6.3.1.5). Catalysed by NAD+ synthase: CPTC_00033.
- Succinate semialdehyde => Succinate. Succinate semialdehyde + NAD+ + H2O <=> Succinate + NADH + H+ (R00713, EC 1.2.1.16). Catalysed by succinate-semialdehyde dehydrogenase / glutarate-semialdehyde dehydrogenase: CPTC_00871, CPTC_01182.
- Succinate semialdehyde => Succinate. Succinate semialdehyde + NADP+ + H2O <=> Succinate + NADPH + H+ (R00714, EC 1.2.1.16, 1.2.1.79). Catalysed by succinate-semialdehyde dehydrogenase / glutarate-semialdehyde dehydrogenase: CPTC_00871, CPTC_01182.
- Nicotinate D-ribonucleotide <=> Nicotinate. Nicotinate D-ribonucleotide + Diphosphate + ADP + Orthophosphate <=> Nicotinate + 5-Phospho-alpha-D-ribose 1-diphosphate + ATP + H2O + H+ (R01724, EC 6.3.4.21). Catalysed by nicotinate phosphoribosyltransferase: CPTC_00017.
- Nicotinate D-ribonucleotide => Nicotinate D-ribonucleoside. Nicotinate D-ribonucleotide + H2O <=> Nicotinate D-ribonucleoside + Orthophosphate (R03346, EC 3.1.3.5). Catalysed by 5'-nucleotidase: CPTC_02091.
- Nicotinate D-ribonucleoside <=> Nicotinate. Nicotinate D-ribonucleoside + Orthophosphate <=> Nicotinate + alpha-D-Ribose 1-phosphate + H+ (R02295, EC 2.4.2.1). Catalysed by purine-nucleoside phosphorylase: CPTC_00504.
- Deamino-NAD+ => Nicotinate D-ribonucleotide. Deamino-NAD+ + H2O <=> AMP + Nicotinate D-ribonucleotide (R03004, EC 3.6.1.22). Catalysed by NAD+ diphosphatase: CPTC_00099.
- Nicotinamide => Nicotinate. Nicotinamide + H2O <=> Nicotinate + Ammonia (R01268, EC 3.5.1.19). Catalysed by nicotinamidase/pyrazinamidase: CPTC_02236.
- NAD+ => Nicotinamide D-ribonucleotide. NAD+ + H2O <=> AMP + Nicotinamide D-ribonucleotide (R00103, EC 3.6.1.22). Catalysed by NAD+ diphosphatase: CPTC_00099.
- Nicotinamide D-ribonucleotide <=> NAD+. ATP + Nicotinamide D-ribonucleotide <=> Diphosphate + NAD+ (R00137, EC 2.7.7.18). Catalysed by nicotinate-nucleotide adenylyltransferase: CPTC_02172.
- NAD+ => NADP+. ATP + NAD+ <=> ADP + NADP+ (R00104, EC 2.7.1.23). Catalysed by NAD+ kinase: CPTC_01521.
- Nicotinamide D-ribonucleotide => Nicotinate D-ribonucleotide. Nicotinamide D-ribonucleotide + H2O <=> Nicotinate D-ribonucleotide + Ammonia (R02322, EC 3.5.1.42). Catalysed by nicotinamide-nucleotide amidase: CPTC_01830.
- Nicotinamide D-ribonucleotide => Nicotinamide-beta-riboside. Nicotinamide D-ribonucleotide + H2O <=> Nicotinamide-beta-riboside + Orthophosphate (R02323, EC 3.1.3.5). Catalysed by 5'-nucleotidase: CPTC_02091.
- Nicotinamide-beta-riboside <=> Nicotinamide. Nicotinamide-beta-riboside + Orthophosphate <=> Nicotinamide + alpha-D-Ribose 1-phosphate (R02294, EC 2.4.2.1). Catalysed by purine-nucleoside phosphorylase: CPTC_00504.

[Compounds on the reference map, across all species]
NAD+; NADP+; Pyruvate; Succinate; L-Aspartate; Glycerone phosphate; Fumarate; Nicotinamide; Propanoate; Succinate semialdehyde; Nicotinate; 4-Aminobutanoate; Nicotinamide D-ribonucleotide; Nicotine; Deamino-NAD+; 2,3-Dimethylmaleate; 6-Hydroxynicotinate; (S)-6-Hydroxynicotine; 2,5-Dihydroxypyridine; Nicotinate D-ribonucleotide; 6-Hydroxypseudooxynicotine; Maleic acid; Maleamate; Methylitaconate; 1-Methylnicotinamide; 2-Methyleneglutarate; (R)-6-Hydroxynicotine; 2,6-Dihydroxypyridine; Nicotinamide-beta-riboside; 2,3,6-Trihydroxypyridine; (2R,3S)-2,3-Dimethylmalate; Quinolinate; 6-Oxo-1,4,5,6-tetrahydronicotinate; Nicotinurate; Iminoaspartate; Nicotinate D-ribonucleoside; N1-Methyl-2-pyridone-5-carboxamide; N1-Methyl-4-pyridone-5-carboxamide; 1-Methylpyrrolinium; 2,6-Dihydroxynicotinate; 2,6-Dihydroxypseudooxynicotine; 4-Methylaminobutyrate; 2,6-Dihydroxy-N-methylmyosmine; Blue pigment; 2-Formylglutarate; (R)-Nicotine; (S)-2-(Hydroxymethyl)glutarate; N-Formylmaleamic acid; 4-Oxo-1-(3-pyridyl)-1-butanone; 3-Succinoylpyridine; 6-Hydroxy-3-succinoylpyridine; Pseudooxynicotine; 3,3'-Bipyridine-2,2',5,5',6,6'-hexol; 5-(N-Methyl-4,5-dihydro-1H-pyrrol-2-yl)pyridin-2-ol; N-Methylmyosmine

[Related pathways]
- Citrate cycle (TCA cycle); Alanine, aspartate and glutamate metabolism; Tryptophan metabolism; Pyruvate metabolism; C5-Branched dibasic acid metabolism
